L-proline biosynthesis in Tolypothrix bouteillei VB521301

Class: Amino-acid biosynthesis. Proteins placed by automatic annotation (unreviewed entries).

Sub-pathway: L-glutamate 5-semialdehyde from L-glutamate
Step 1 of 2: glutamate 5-kinase (EC 2.7.2.11). Genes: proB (DA73_0400007975, A0A0C1R9E1)
  L-glutamate + ATP = L-glutamyl 5-phosphate + ADP [RHEA:14877]
Step 2 of 2: glutamate-5-semialdehyde dehydrogenase (EC 1.2.1.41). Genes: proA (DA73_0400011365, A0A0C1NBR3)
  L-glutamate 5-semialdehyde + phosphate + NADP(+) = L-glutamyl 5-phosphate + NADPH + H(+) [RHEA:19541]

Sub-pathway: L-proline from L-glutamate 5-semialdehyde
Step 1 of 1: pyrroline-5-carboxylate reductase (EC 1.5.1.2). Genes: proC (DA73_0400022545, A0A0C1RBT6)
  L-proline + NADP(+) = (S)-1-pyrroline-5-carboxylate + NADPH + 2 H(+) [RHEA:14109]
  L-proline + NAD(+) = (S)-1-pyrroline-5-carboxylate + NADH + 2 H(+) [RHEA:14105]
